Organism: Affinirhizobium straminoryzae. Proteins placed by automatic annotation (unreviewed entries).

Sub-pathway: dimethylallyl diphosphate from (2E)-4-hydroxy-3-methylbutenyl diphosphate
Step 1 of 1: 4-hydroxy-3-methylbut-2-enyl diphosphate reductase (EC 1.17.7.4). Genes: ispH (FNA46_09575, A0A549TBX7)
  dimethylallyl diphosphate + 2 oxidized [2Fe-2S]-[ferredoxin] + H2O = (2E)-4-hydroxy-3-methylbut-2-enyl diphosphate + 2 reduced [2Fe-2S]-[ferredoxin] + 2 H(+) [RHEA:24825]
  isopentenyl diphosphate + 2 oxidized [2Fe-2S]-[ferredoxin] + H2O = (2E)-4-hydroxy-3-methylbut-2-enyl diphosphate + 2 reduced [2Fe-2S]-[ferredoxin] + 2 H(+) [RHEA:24488]

Pathway: dimethylallyl diphosphate biosynthesis (isoprenoid biosynthesis) in Affinirhizobium straminoryzae.
